Organism: Elaeis guineensis
Source: MapMan bin assignment (PLAZA 5.0)

Genes assigned to this bin (1):
- p5.00_sc00133_p0045

MapMan bin: Protein modification > lipidation > glycophosphatidylinositol (GPI) anchor addition > GPI pre-assembly > mannosyltransferase-II (PIG-V)
Identifier: 18.3.4.1.4
Parent bin: Protein modification > lipidation > glycophosphatidylinositol (GPI) anchor addition > GPI pre-assembly
